Glycolysis / Gluconeogenesis - Tateyamaria sp. SN3-11
KEGG pathway tate00010
Organism: Tateyamaria sp. SN3-11 (Prokaryotes > Bacteria > Alphaproteobacteria > Tateyamaria)
Derived from the reference map by orthology, which does not show that the pathway is active here.
Only part of this genome's gene assignments is listed here.
Class: Metabolism > Carbohydrate metabolism

Gluconeogenesis, oxaloacetate => fructose-6P (module M00003, complete in this genome):
1) Oxaloacetate => Phosphoenolpyruvate. Reaction R00431 or R00726 or R00341.
2) Phosphoenolpyruvate <=> 2-Phospho-D-glycerate. Reaction R00658.
3) 2-Phospho-D-glycerate <=> 3-Phospho-D-glycerate (R01518, EC 5.4.2.12). Catalysed by 2,3-bisphosphoglycerate-independent phosphoglycerate mutase: gpmI (ACMHLQ_11540).
4) 3-Phospho-D-glycerate <=> 3-Phospho-D-glyceroyl phosphate. ATP + 3-Phospho-D-glycerate <=> ADP + 3-Phospho-D-glyceroyl phosphate (R01512, EC 2.7.2.3). Catalysed by phosphoglycerate kinase: ACMHLQ_02910.
5) 3-Phospho-D-glyceroyl phosphate <=> D-Glyceraldehyde 3-phosphate. D-Glyceraldehyde 3-phosphate + Orthophosphate + NAD+ <=> 3-Phospho-D-glyceroyl phosphate + NADH + H+ (R01061, EC 1.2.1.12). Catalysed by glyceraldehyde 3-phosphate dehydrogenase (phosphorylating): gap (ACMHLQ_02720), gap (ACMHLQ_02730).
6) D-Glyceraldehyde 3-phosphate <=> Glycerone phosphate (R01015, EC 5.3.1.1). Catalysed by triosephosphate isomerase (TIM): tpiA (ACMHLQ_02570).
7) Glycerone phosphate + D-Glyceraldehyde 3-phosphate <=> D-Fructose 1,6-bisphosphate. Reaction R01068.
8) D-Fructose 1,6-bisphosphate => D-Fructose 6-phosphate. D-Fructose 1,6-bisphosphate + H2O <=> D-Fructose 6-phosphate + Orthophosphate (R00762, EC 3.1.3.11). Catalysed by fructose-1,6-bisphosphatase II / sedoheptulose-1,7-bisphosphatase: glpX (ACMHLQ_19680).

Glycolysis (Embden-Meyerhof pathway), glucose => pyruvate (module M00001, partly present):
1) alpha-D-Glucose => alpha-D-Glucose 6-phosphate. Reaction R01786 or R02189 or R09085.
2) alpha-D-Glucose 6-phosphate <=> D-Fructose 6-phosphate (R13199, EC 5.3.1.9). Catalysed by glucose-6-phosphate isomerase: pgi (ACMHLQ_22055).
3) D-Fructose 6-phosphate => D-Fructose 1,6-bisphosphate. Reaction R00756 or R05805.
4) D-Fructose 1,6-bisphosphate <=> Glycerone phosphate + D-Glyceraldehyde 3-phosphate. Reaction R01068.
5) Glycerone phosphate <=> D-Glyceraldehyde 3-phosphate. Reaction R01015 (tpiA), as in step 6 of module M00003.
6) D-Glyceraldehyde 3-phosphate <=> 3-Phospho-D-glyceroyl phosphate. Reaction R01061 (gap), as in step 5 of module M00003.
7) 3-Phospho-D-glyceroyl phosphate <=> 3-Phospho-D-glycerate. Reaction R01512 (ACMHLQ_02910), as in step 4 of module M00003.
8) 3-Phospho-D-glycerate <=> 2-Phospho-D-glycerate. Reaction R01518 (gpmI), as in step 3 of module M00003.
9) 2-Phospho-D-glycerate <=> Phosphoenolpyruvate. Reaction R00658.
10) Phosphoenolpyruvate => Pyruvate. ATP + Pyruvate <=> ADP + Phosphoenolpyruvate (R00200, EC 2.7.1.40). Catalysed by pyruvate kinase: pyk (ACMHLQ_14620).

Further reactions:
- Pyruvate + Thiamin diphosphate => 2-(alpha-Hydroxyethyl)thiamine diphosphate. Pyruvate + Thiamin diphosphate <=> 2-(alpha-Hydroxyethyl)thiamine diphosphate + CO2 (R00014, EC 1.2.4.1). Catalysed by pyruvate dehydrogenase E1 component subunit alpha: pdhA (ACMHLQ_02925).
- 2-(alpha-Hydroxyethyl)thiamine diphosphate + Enzyme N6-(lipoyl)lysine <=> [Dihydrolipoyllysine-residue acetyltransferase] S-acetyldihydrolipoyllysine + Thiamin diphosphate (R03270, EC 1.2.4.1). Catalysed by pyruvate dehydrogenase E1 component subunit alpha: pdhA.
- alpha-D-Glucose 6-phosphate <=> beta-D-Glucose 6-phosphate (R02739, EC 5.3.1.9). Catalysed by glucose-6-phosphate isomerase: pgi.
- alpha-D-Glucose 6-phosphate <=> beta-D-Fructose 6-phosphate (R02740, EC 5.3.1.9). Catalysed by glucose-6-phosphate isomerase: pgi.
- Acetate => Acetyl-CoA. ATP + Acetate + CoA <=> AMP + Diphosphate + Acetyl-CoA (R00235, EC 6.2.1.1). Catalysed by acetyl-CoA synthetase: acs (ACMHLQ_04130).
- Acetaldehyde <=> Acetate. Acetaldehyde + NADP+ + H2O <=> Acetate + NADPH + H+ (R00711, EC 1.2.1.-). Catalysed by aldehyde dehydrogenase: adh (ACMHLQ_18515).
- Ethanol <=> Acetaldehyde. Ethanol + NAD+ <=> Acetaldehyde + NADH + H+ (R00754, EC 1.1.1.1). Catalysed by S-(hydroxymethyl)glutathione dehydrogenase / alcohol dehydrogenase: ACMHLQ_06160.

Modules complete in this genome:
- Gluconeogenesis, oxaloacetate => fructose-6P (M00003)
